AGORA2 Bacteroides fragilis ERR2230137: Nucleotide interconversion
Organism: Bacteroides fragilis ERR2230137
56 reactions and 29 genes.

1. 2,3-Cyclic UMP 3-nucleotidohydrolase, EC 3.1.4.16
   2,3-cyclic UMP(1-) + H2O → 3-UMP(2-) + H+  (cytosol)
   Genes: ERR2230137.contigs.RAST.CDS.843 or ERR2230137.contigs.RAST.CDS.583
   MetaNetX MNXR34

2. 2,3-Cyclic CMP 3-nucleotidohydrolase, EC 3.1.4.16
   2,3-Cyclic CMP + H2O → 3-cmp + H+  (cytosol)
   Genes: ERR2230137.contigs.RAST.CDS.843 or ERR2230137.contigs.RAST.CDS.583
   MetaNetX MNXR35

3. 2,3-Cyclic AMP 3-nucleotidohydrolase, EC 3.1.4.16
   2,3-Cyclic AMP + H2O → 3-AMP(2-) + H+  (cytosol)
   Genes: ERR2230137.contigs.RAST.CDS.583 or ERR2230137.contigs.RAST.CDS.843
   MetaNetX MNXR36

4. 2,3-Cyclic GMP 3-nucleotidohydrolase, EC 3.1.4.16
   2,3-Cyclic GMP + H2O → 3-GMP + H+  (cytosol)
   Genes: ERR2230137.contigs.RAST.CDS.583 or ERR2230137.contigs.RAST.CDS.843
   MetaNetX MNXR37

5. Adenylate Kinase, EC 2.7.4.3
   AMP + ATP ⇌ 2 ADP  (cytosol)
   Genes: ERR2230137.contigs.RAST.CDS.2436
   Rhea 12976; KEGG R00127; MetaNetX MNXR95450

6. adenylate kinase (Inorganic triphosphate), EC 2.7.4.3
   AMP + triphosphate(5-) ⇌ ADP + Diphosphate  (cytosol)
   Genes: ERR2230137.contigs.RAST.CDS.2436
   MetaNetX MNXR480

7. ADPribose Diphosphatase, EC 3.6.1.13
   ADPribose + H2O → AMP + 2 H+ + alpha-D-Ribose 5-phosphate  (cytosol)
   Genes: ERR2230137.contigs.RAST.CDS.1011
   MetaNetX MNXR95480

8. Adenylosuccinate Synthase, EC 6.3.4.4
   L-aspartate + GTP + IMP → N6-(1,2-Dicarboxyethyl)-AMP + GDP + 2 H+ + phosphate  (cytosol)
   Genes: ERR2230137.contigs.RAST.CDS.355
   Rhea 15756; KEGG R01135; MetaNetX MNXR95495

9. AMP nucleosidase, EC 3.2.2.4
   AMP + H2O → Adenine + alpha-D-Ribose 5-phosphate  (cytosol)
   Genes: ERR2230137.contigs.RAST.CDS.1389
   MetaNetX MNXR68363

10. Purine-Nucleoside Phosphorylase (Adenosine), EC 2.4.2.1
   Adenosine + phosphate ⇌ Adenine + alpha-D-Ribose 1-phosphate  (cytosol)
   Genes: ERR2230137.contigs.RAST.CDS.2368 or ERR2230137.contigs.RAST.CDS.3227
   Rhea 27645; KEGG R01561; MetaNetX MNXR103343

11. Purine-Nucleoside Phosphorylase (Xanthosine), EC 2.4.2.-, 2.4.2.1
   phosphate + xanthosine ⇌ alpha-D-Ribose 1-phosphate + Xanthine  (cytosol)
   Genes: ERR2230137.contigs.RAST.CDS.2368 or ERR2230137.contigs.RAST.CDS.3227
   Rhea 27641; KEGG R02297; MetaNetX MNXR103349

12. 3, 5-Bisphosphate Nucleotidase, EC 3.1.3.7, 3.1.3.97
   H2O + adenosine 3,5-bismonophosphate(4-) → AMP + phosphate  (cytosol)
   Genes: ERR2230137.contigs.RAST.CDS.1262
   Rhea 10043; KEGG R00188; MetaNetX MNXR96321

13. ATPcytidine 5-Phosphotransferase, EC 2.7.1.213, 2.7.1.48
   ATP + Cytidine → ADP + CMP + H+  (cytosol)
   Genes: ERR2230137.contigs.RAST.CDS.2240 or ERR2230137.contigs.RAST.CDS.1692
   Rhea 24677; KEGG R00513; MetaNetX MNXR97041

14. cytidine kinase (GTP), EC 2.7.1.213, 2.7.1.48
   Cytidine + GTP → CMP + GDP + H+  (cytosol)
   Genes: ERR2230137.contigs.RAST.CDS.2240 or ERR2230137.contigs.RAST.CDS.1692
   Rhea 28165; KEGG R00517; MetaNetX MNXR97042

15. Cytidylate Kinase (CMP), EC 2.7.4.14, 2.7.4.25
   ATP + CMP ⇌ ADP + CDP  (cytosol)
   Genes: ERR2230137.contigs.RAST.CDS.3556 or ERR2230137.contigs.RAST.CDS.3496
   Rhea 11603; KEGG R00512; MetaNetX MNXR97047

16. Nucleoside-Diphosphate Kinase (ATP:CDP), EC 2.7.4.6
   ATP + CDP ⇌ ADP + CTP  (cytosol)
   Genes: ERR2230137.contigs.RAST.CDS.450
   Rhea 25240; KEGG R00570; MetaNetX MNXR101936

17. ribonucleoside-triphosphate reductase (CTP), EC 1.17.4.2
   CTP + Reduced thioredoxin → dCTP + H2O + Oxidized thioredoxin  (cytosol)
   Genes: ERR2230137.contigs.RAST.CDS.3609
   KEGG R02022; MetaNetX MNXR104076

18. Nucleoside-Diphosphate Kinase (ATP:dCDP), EC 2.7.4.6
   ATP + dCDP ⇌ ADP + dCTP  (cytosol)
   Genes: ERR2230137.contigs.RAST.CDS.450
   Rhea 27681; KEGG R02326; MetaNetX MNXR101939

19. Ribonucleoside-Diphosphate Reductase (CDP), EC 1.17.4.1
   CDP + Reduced thioredoxin → dCDP + H2O + Oxidized thioredoxin  (cytosol)
   Genes: ERR2230137.contigs.RAST.CDS.1579 or ERR2230137.contigs.RAST.CDS.1578
   KEGG R02024; MetaNetX MNXR104064

20. Cytidylate Kinase (dCMP), EC 2.7.4.13, 2.7.4.14, 2.7.4.25
   ATP + dCMP ⇌ ADP + dCDP  (cytosol)
   Genes: ERR2230137.contigs.RAST.CDS.3496 or ERR2230137.contigs.RAST.CDS.3556
   Rhea 25097; KEGG R01665; MetaNetX MNXR97053

21. Deoxyguanylate Kinase (dGMP:ATP), EC 2.7.4.12, 2.7.4.13, 2.7.4.8
   ATP + dGMP ⇌ ADP + dGDP  (cytosol)
   Genes: ERR2230137.contigs.RAST.CDS.3594
   Rhea 12700; KEGG R02090; MetaNetX MNXR97320

22. Nucleoside-Diphosphate Kinase (ATP:dGDP), EC 2.7.4.6
   ATP + dGDP ⇌ ADP + dGTP  (cytosol)
   Genes: ERR2230137.contigs.RAST.CDS.450
   Rhea 27693; KEGG R01857; MetaNetX MNXR96118

23. Deoxyuridine Kinase (ATP:Deoxyuridine), EC 2.7.1.145, 2.7.1.21
   ATP + Deoxyuridine → ADP + dUMP + H+  (cytosol)
   Genes: ERR2230137.contigs.RAST.CDS.2450
   Rhea 28209; KEGG R02099; MetaNetX MNXR97817

24. Thymidylate Synthase, EC 2.1.1.45
   dUMP + 5,10-Methylenetetrahydrofolate → 7,8-Dihydrofolate + dTMP  (cytosol)
   Genes: ERR2230137.contigs.RAST.CDS.3568
   KEGG R02101; MetaNetX MNXR104889

25. DTMP Kinase, EC 2.7.4.12, 2.7.4.13, 2.7.4.9
   ATP + dTMP → ADP + dTDP  (cytosol)
   Rhea 13520; KEGG R02094; MetaNetX MNXR97804

26. Nucleoside-Diphosphate Kinase (ATP:dTDP), EC 2.7.4.6
   ATP + dTDP ⇌ ADP + dTTP  (cytosol)
   Genes: ERR2230137.contigs.RAST.CDS.450
   Rhea 27685; KEGG R02093; MetaNetX MNXR101937

27. Deoxyuridine Phosphorylase, EC 2.4.2.1, 2.4.2.2, 2.4.2.3, 2.4.2.4
   Deoxyuridine + phosphate ⇌ 2-Deoxy-D-ribose 1-phosphate + uracil  (cytosol)
   Genes: ERR2230137.contigs.RAST.CDS.3227 or ERR2230137.contigs.RAST.CDS.2368
   Rhea 22827; KEGG R02484; MetaNetX MNXR97818

28. IMP Dehydrogenase, EC 1.1.1.205
   H2O + IMP + NAD+ → H+ + NADH + Xanthosine 5-phosphate  (cytosol)
   Genes: ERR2230137.contigs.RAST.CDS.4516 or ERR2230137.contigs.RAST.CDS.3295
   Rhea 11711; KEGG R01130; MetaNetX MNXR100830

29. GMP Synthase, EC 6.3.5.2
   ATP + L-glutamine + H2O + Xanthosine 5-phosphate → AMP + L-glutamate + GMP + 2 H+ + Diphosphate  (cytosol)
   Rhea 11683; KEGG R01231; MetaNetX MNXR100384

30. Guanylate Kinase (GMP:ATP), EC 2.7.4.8
   ATP + GMP ⇌ ADP + GDP  (cytosol)
   Genes: ERR2230137.contigs.RAST.CDS.3594
   Rhea 20783; KEGG R00332; MetaNetX MNXR100144

31. guanylate kinase (GMPdATP), EC 2.7.4.8
   dATP + GMP ⇌ dADP + GDP  (cytosol)
   Genes: ERR2230137.contigs.RAST.CDS.3594
   MetaNetX MNXR69139

32. Nucleoside-Diphosphate Kinase (ATP:dADP), EC 2.7.4.6
   ATP + dADP ⇌ ADP + dATP  (cytosol)
   Genes: ERR2230137.contigs.RAST.CDS.450
   Rhea 27677; KEGG R01137; MetaNetX MNXR101940

33. ATP:AMP Phosphotransferase Ec:2.7.4.11
   ATP + dAMP(2-) ⇌ ADP + dADP  (cytosol)
   Genes: ERR2230137.contigs.RAST.CDS.2436
   MetaNetX MNXR68634

34. 5-Nucleotidase (GMP), EC 3.1.3.5
   GMP + H2O → Guanosine + phosphate  (cytosol)
   Genes: ERR2230137.contigs.RAST.CDS.843 or ERR2230137.contigs.RAST.CDS.583 or ERR2230137.contigs.RAST.CDS.2827 or ERR2230137.contigs.RAST.CDS.2828
   Rhea 27717; KEGG R01227; MetaNetX MNXR100381

35. 5-Nucleotidase (XMP), EC 3.1.3.5
   H2O + Xanthosine 5-phosphate → phosphate + xanthosine  (cytosol)
   Genes: ERR2230137.contigs.RAST.CDS.843 or ERR2230137.contigs.RAST.CDS.583 or ERR2230137.contigs.RAST.CDS.2827 or ERR2230137.contigs.RAST.CDS.2828
   Rhea 28533; KEGG R02719; MetaNetX MNXR102029

36. Nucleoside-Diphosphate Kinase (ATP:GDP), EC 2.7.4.6
   ATP + GDP ⇌ ADP + GTP  (cytosol)
   Genes: ERR2230137.contigs.RAST.CDS.450
   Rhea 27689; KEGG R00330; MetaNetX MNXR96119

37. Nucleoside-Diphosphate Kinase (ATP:UDP), EC 2.7.4.6
   ATP + UDP ⇌ ADP + UTP  (cytosol)
   Genes: ERR2230137.contigs.RAST.CDS.450
   Rhea 25101; KEGG R00156; MetaNetX MNXR101935

38. CTP Synthase (NH3), EC 6.3.4.2
   ATP + Ammonium + UTP → ADP + CTP + 2 H+ + phosphate  (cytosol)
   Genes: ERR2230137.contigs.RAST.CDS.1477
   Rhea 16600; KEGG R00571; MetaNetX MNXR96944

39. UTPcytidine 5-phosphotransferase, EC 2.7.1.48
   Cytidine + UTP → CMP + H+ + UDP  (cytosol)
   Genes: ERR2230137.contigs.RAST.CDS.2240 or ERR2230137.contigs.RAST.CDS.1692
   MetaNetX MNXR73672

40. ribonucleoside-triphosphate reductase (UTP), EC 1.17.4.2
   Reduced thioredoxin + UTP → dUTP + H2O + Oxidized thioredoxin  (cytosol)
   Genes: ERR2230137.contigs.RAST.CDS.3609
   KEGG R02023; MetaNetX MNXR104079

41. Nucleoside-Diphosphate Kinase (ATP:dUDP), EC 2.7.4.6
   ATP + dUDP ⇌ ADP + dUTP  (cytosol)
   Genes: ERR2230137.contigs.RAST.CDS.450
   Rhea 28585; KEGG R02331; MetaNetX MNXR101938

42. 5-Nucleotidase (dAMP), EC 3.1.3.5, 3.1.3.89
   dAMP(2-) + H2O → 2-deoxyadenosine + phosphate  (cytosol)
   Genes: ERR2230137.contigs.RAST.CDS.843 or ERR2230137.contigs.RAST.CDS.583 or ERR2230137.contigs.RAST.CDS.2827 or ERR2230137.contigs.RAST.CDS.2828
   Rhea 29374; KEGG R02088; MetaNetX MNXR102036

43. 5-Nucleotidase (AMP), EC 3.1.3.5
   AMP + H2O → Adenosine + phosphate  (cytosol)
   Genes: ERR2230137.contigs.RAST.CDS.2828 or ERR2230137.contigs.RAST.CDS.583 or ERR2230137.contigs.RAST.CDS.2827 or ERR2230137.contigs.RAST.CDS.843
   Rhea 29378; KEGG R00183; MetaNetX MNXR102037

44. 5-Nucleotidase (dGMP), EC 3.1.3.5, 3.1.3.89
   dGMP + H2O → Deoxyguanosine + phosphate  (cytosol)
   Genes: ERR2230137.contigs.RAST.CDS.843 or ERR2230137.contigs.RAST.CDS.2828 or ERR2230137.contigs.RAST.CDS.2827 or ERR2230137.contigs.RAST.CDS.583
   Rhea 29382; KEGG R01968; MetaNetX MNXR102038

45. guanosine-3,5-bis(diphosphate) 3-diphosphatase, EC 3.1.7.2
   H2O + Guanosine 3,5-bis(diphosphate) → GDP + Diphosphate  (cytosol)
   Genes: ERR2230137.contigs.RAST.CDS.3087
   MetaNetX MNXR69771

46. Ribonucleoside-Diphosphate Reductase (ADP), EC 1.17.4.1
   ADP + Reduced thioredoxin → dADP + H2O + Oxidized thioredoxin  (cytosol)
   Genes: ERR2230137.contigs.RAST.CDS.1579 or ERR2230137.contigs.RAST.CDS.1578
   KEGG R02017; MetaNetX MNXR104060

47. Ribonucleoside-Diphosphate Reductase (GDP), EC 1.17.4.1
   GDP + Reduced thioredoxin → dGDP + H2O + Oxidized thioredoxin  (cytosol)
   Genes: ERR2230137.contigs.RAST.CDS.1579 or ERR2230137.contigs.RAST.CDS.1578
   KEGG R02019; MetaNetX MNXR104062

48. Ribonucleoside-Diphosphate Reductase (UDP), EC 1.17.4.1
   Reduced thioredoxin + UDP → dUDP + H2O + Oxidized thioredoxin  (cytosol)
   Genes: ERR2230137.contigs.RAST.CDS.1579 or ERR2230137.contigs.RAST.CDS.1578
   KEGG R02018; MetaNetX MNXR104066

49. ribonucleoside-triphosphate reductase (ATP), EC 1.17.4.2
   ATP + Reduced thioredoxin → dATP + H2O + Oxidized thioredoxin  (cytosol)
   Genes: ERR2230137.contigs.RAST.CDS.3609
   KEGG R02014; MetaNetX MNXR104070

50. ribonucleoside-triphosphate reductase (GTP), EC 1.17.4.2
   GTP + Reduced thioredoxin → dGTP + H2O + Oxidized thioredoxin  (cytosol)
   Genes: ERR2230137.contigs.RAST.CDS.3609
   KEGG R02020; MetaNetX MNXR104073

51. Sulfate Adenylyltransferase, EC 2.7.7.4
   ATP + H+ + sulfate → 5-adenylyl sulfate(2-) + Diphosphate  (cytosol)
   Genes: ERR2230137.contigs.RAST.CDS.1265 or ERR2230137.contigs.RAST.CDS.1266
   KEGG R00529; MetaNetX MNXR104240

52. Adenylyl-Sulfate Kinase, EC 2.7.1.25
   5-adenylyl sulfate(2-) + ATP → ADP + H+ + Phosphoadenosine phosphosulfate  (cytosol)
   Genes: ERR2230137.contigs.RAST.CDS.1264
   Rhea 24155; KEGG R00509; MetaNetX MNXR95159

53. Thymidine Kinase (ATP:Thymidine), EC 2.7.1.145, 2.7.1.21
   ATP + Thymidine → ADP + dTMP + H+  (cytosol)
   Genes: ERR2230137.contigs.RAST.CDS.2450
   KEGG R01567; MetaNetX MNXR104885

54. uridylate kinase (UMP), EC 2.7.4.22
   ATP + UMP → ADP + UDP  (cytosol)

55. ITPcytidine 5-phosphotransferase, EC 2.7.4.14
   Cytidine + ITP(3-) → CMP + H+ + IDP(3-)  (cytosol)
   Genes: ERR2230137.contigs.RAST.CDS.3496 or ERR2230137.contigs.RAST.CDS.3556
   MetaNetX MNXR73711

56. Nucleoside-Diphosphate Kinase (ATP:IDP), EC 2.7.4.6
   ATP + IDP(3-) ⇌ ADP + ITP(3-)  (cytosol)
   Genes: ERR2230137.contigs.RAST.CDS.450
   Rhea 30350; KEGG R00722; MetaNetX MNXR101941

Genes: ERR2230137.contigs.RAST.CDS.843, ERR2230137.contigs.RAST.CDS.583, ERR2230137.contigs.RAST.CDS.2436, ERR2230137.contigs.RAST.CDS.1011, ERR2230137.contigs.RAST.CDS.1264, ERR2230137.contigs.RAST.CDS.355, ERR2230137.contigs.RAST.CDS.1389, ERR2230137.contigs.RAST.CDS.1262, ERR2230137.contigs.RAST.CDS.1477, ERR2230137.contigs.RAST.CDS.2240, ERR2230137.contigs.RAST.CDS.1692, ERR2230137.contigs.RAST.CDS.3496, ERR2230137.contigs.RAST.CDS.3556, ERR2230137.contigs.RAST.CDS.3594, ERR2230137.contigs.RAST.CDS.2450, ERR2230137.contigs.RAST.CDS.3227, ERR2230137.contigs.RAST.CDS.2368, ERR2230137.contigs.RAST.CDS.4516, ERR2230137.contigs.RAST.CDS.3295, ERR2230137.contigs.RAST.CDS.450, ERR2230137.contigs.RAST.CDS.2827, ERR2230137.contigs.RAST.CDS.2828, ERR2230137.contigs.RAST.CDS.3087, ERR2230137.contigs.RAST.CDS.1579, ERR2230137.contigs.RAST.CDS.1578, ERR2230137.contigs.RAST.CDS.3609, ERR2230137.contigs.RAST.CDS.1265, ERR2230137.contigs.RAST.CDS.1266, ERR2230137.contigs.RAST.CDS.3568